MapMan bin: Protein modification > phosphorylation > protein kinase (BUD32)
Species: Citrus clementina
Database: MapMan bin assignment (PLAZA 5.0)
Identifier: 18.4.9
Parent bin: Protein modification > phosphorylation

Genes assigned to this bin (1):
- LOC18047166 (EKC/KEOPS complex subunit bud32)
